Organism: Mus musculus (translated from human by orthology)

Regulation collected from pathway and interaction resources:
- [this gene product] ([this gene product]) inhibits [this gene product] [HINT, HPRD, HPRD-phos, PhosphoSite, SIGNOR, dbPTM, iPTMnet, phosphoELM; PMID 10945988, 11062054, 12640464, 12721299, 16757566, 19920073, 16810323, 18691976, 11964154, 18237277, 18458086, 18604201]
- Mtor (Serine/threonine-protein kinase mTOR) acts on [this gene product] [PhosphoSite, REACH, Sparser; PMID 10945988, 11085936, 11964154, 18037521, 26893192]
- Pdpk1 (3-phosphoinositide-dependent protein kinase 1) activates [this gene product] [HPRD, HPRD-phos, PhosphoPoint, PhosphoSite, REACH, SIGNOR, Wang, dbPTM, iPTMnet, phosphoELM; PMID 10945988, 11062054, 12640464, 11964154, 17434141]
- Gsk3b (Glycogen synthase kinase-3 beta) activates [this gene product] [HPRD, PhosphoSite, REACH, SIGNOR, Sparser, iPTMnet; PMID 34143863, 18604201, 20350291]
- Pdk1 ([Pyruvate dehydrogenase (acetyl-transferring)] kinase isozyme 1, mitochondrial) acts on [this gene product] [HPRD, PhosphoSite, RLIMS-P, phosphoELM; PMID 11062054, 11964154, 12640464]
- Grm5 (Metabotropic glutamate receptor 5) acts on [this gene product] [HPRD, REACH; PMID 15894802, 27546836]
- Fyn (Tyrosine-protein kinase Fyn) activates [this gene product] [HPRD, Wang; PMID 8621384]
- Mapkap1 (Target of rapamycin complex 2 subunit MAPKAP1) activates [this gene product] [SIGNOR; PMID 21806543]
- Myc (Myc proto-oncogene protein) inhibits [this gene product] [SPIKE; PMID 17093053]
- Prkca acts on [this gene product] [HPRD, PhosphoSite, SPIKE, iPTMnet, phosphoELM; PMID 16810323]
- Snca (Alpha-synuclein) inhibits [this gene product] [HPRD, Wang; PMID 10407019]
- Src (Proto-oncogene tyrosine-protein kinase Src) activates [this gene product] [HPRD, Wang; PMID 11834516]
- Trim41 (E3 ubiquitin-protein ligase TRIM41) inhibits [this gene product] [SIGNOR; PMID 17893151]
- Signalling regulators without a cited paper, each activates [this gene product]: Arf1 [Cui2007, Wang]; Flt4, Il2, Il2ra, Il2rb, Il2rg, Jak1, Jak3, Lck, Lyn, Plcg1, Plcg2, Rac2, Rhoa, Syk, Vegfc, Vegfd [Wang]; Gnb5 [KEGG]
- Signalling regulators without a cited paper, each inhibits [this gene product]: Capn1, Capn2, Ppp2ca [Wang]
- Signalling regulators without a cited paper, each acts on [this gene product]: Mapk11, Mapk14 [HPRD, PhosphoSite, iPTMnet]
- Sp1 represses transcription of [this gene product] [ExTRI, IntAct, ReMap, TRRUST, DoRothEA confidence A; PMID 18249093, 24825907]
- Creb1 (Cyclic AMP-responsive element-binding protein 1) induces transcription of [this gene product] [ExTRI, NTNU.Curated, ReMap, DoRothEA confidence D; PMID 17202284]
- Pax5 (Paired box protein Pax-5) induces transcription of [this gene product] [ReMap, TRRUST, DoRothEA confidence B; PMID 9190940]
- Stat1 represses transcription of [this gene product] [ExTRI, IntAct, PAZAR, ReMap, TRRUST, DoRothEA confidence A; PMID 24825907]
- Phosphorylation at Ser234 by [this gene product] [PhosphoSite, RLIMS-P; PMID 18237277]; Prkca [PhosphoSite]
- Phosphorylation at Ser316 by [this gene product] [HPRD, PhosphoSite, phosphoELM]; Prkca [HPRD, PhosphoSite, phosphoELM]
- Phosphorylation at Ser346 by Gsk3b [HPRD, PhosphoSite, REACH, SIGNOR, Sparser; PMID 18604201, 20350291]
- Phosphorylation at Ser350 by Mapk11 [HPRD, PhosphoSite]; Mapk14 [HPRD, PhosphoSite]
- Phosphorylation at Ser368 by [this gene product] [HPRD, PhosphoSite]; Prkca [HPRD, PhosphoSite]
- Phosphorylation at Thr566 by Pdpk1 [HPRD, KEA, PhosphoSite, REACH, SIGNOR, dbPTM, phosphoELM; PMID 10945988, 11062054, 12640464, 11964154, 17434141]; Pdk1 [HPRD, KEA, PhosphoSite, phosphoELM; PMID 11062054, 11964154, 12640464]; Mtor [PhosphoSite]
- Phosphorylation at Thr703 by [this gene product] [HPRD, KEA; PMID 11062054]
- Phosphorylation at Thr710 by Eef1a1 [PhosphoSite, SIGNOR; PMID 21806543]; Deptor [PhosphoSite, SIGNOR; PMID 21806543]; Rictor [PhosphoSite, SIGNOR; PMID 21806543]; Prr5 [PhosphoSite, SIGNOR; PMID 21806543]; Mlst8 [PhosphoSite, SIGNOR; PMID 21806543]; Mtor [PhosphoSite, SIGNOR; PMID 21806543]
- Phosphorylation at Ser729 by [this gene product] [BEL-Large-Corpus, HPRD, KEA, PhosphoSite, RLIMS-P, Reactome, SIGNOR, phosphoELM; PMID 16810323, 18691976, 10945988, 11062054, 11964154, 12640464, 15212693, 15886222, 19512879]; Mtor [PhosphoSite, REACH, Sparser; PMID 26893192]
- Binding partners, no direction known: Dsp [SPIKE; PMID 20936779]; Hsp90ab1 [IntAct, Lit-BM-17; PMID 22939624, 20353823]; Map4k4 [SPIKE; PMID 20936779]; Ywhaz [HINT, InnateDB, IntAct, LMPID, Lit-BM-17; PMID 12893243, 19662078, 8601312, 11950841]

Target: Prkce
Identifier: P16054
Protein name: Protein kinase C epsilon type